L-alanine degradation via dehydrogenase pathway in Mycolicibacterium vaccae ATCC 25954

Class: Amino-acid degradation. Proteins placed by automatic annotation (unreviewed entries).

Sub-pathway: NH(3) and pyruvate from L-alanine
Step 1 of 1: alanine dehydrogenase (EC 1.4.1.1). Genes: MVAC_22435 (K0UHC3)
  L-alanine + NAD(+) + H2O = pyruvate + NH4(+) + NADH + H(+) [RHEA:18405]
